Organism: Rattus norvegicus (translated from human by orthology)

Regulation collected from pathway and interaction resources:
Phosphorylation at Ser18 by Prkg2 [SIGNOR; PMID 10531334]

Target: Pts
Identifier: P27213
Protein name: 6-pyruvoyl tetrahydrobiopterin synthase